Acidithiobacillus caldus ATCC 51756
===================================

Carbohydrate-active enzymes of this genome, by CAZy family (locus or protein name [GenBank protein]).
Taxonomy ID: 637389
Lineage: cellular organisms; Bacteria; Pseudomonadati; Pseudomonadota; Acidithiobacillia; Acidithiobacillales; Acidithiobacillaceae; Acidithiobacillus; Acidithiobacillus caldus
Glycoside Hydrolases (GH) in 20 proteins; GlycosylTransferases (GT) in 48 proteins; Carbohydrate Esterases (CE) in 2 proteins; Carbohydrate-Binding Modules (CBM) in 5 proteins

GH3 (1): Acaty_c0269 [AIA54160.1]
GH8 (2): Acaty_c0516 [AIA54402.1]; Acaty_m0057 [AIA56630.1]
GH15 (1): Acaty_c1210 [AIA55078.1]
GH19 (1): Acaty_c2584 [AIA56428.1]
GH23 (4): Acaty_c0864 [AIA54741.1]; Acaty_c2719 [AIA56557.1]; Acaty_m0077 [AIA56650.1]; Acaty_c1876 [AIA55735.1]
GH23+CBM50+CBM50+CBM50+CBM50 (1): Acaty_c2283 [AIA56136.1]
GH24 (1): Acaty_c0148 [AIA54040.1]
GH57 (2): Acaty_c0542 [AIA54427.1]; Acaty_c0541 [AIA54426.1]
GH73 (2): Acaty_c1239 [AIA55107.1]; Acaty_c1916 [AIA55775.1]
GH103 (1): Acaty_c1103 [AIA54973.1]
GH166+CE21 (1): Acaty_c0036 [AIA53928.1]
GH186 (1): Acaty_c2118 [AIA55972.1]
GT1 (1): Acaty_c1027 [AIA54899.1]
GT2 (11): Acaty_c2116 [AIA55970.1]; Acaty_c0194 [AIA54085.1]; Acaty_m0098 [AIA56671.1]; Acaty_c2489 [AIA56333.1]; Acaty_c2483 [AIA56327.1]; Acaty_c2484 [AIA56328.1]; Acaty_c0242 (fragment) [AIA54133.1]; Acaty_c0519 [AIA54405.1]; Acaty_c0527 [AIA54412.1]; Acaty_c2448 [AIA56292.1]; Acaty_m0060 [AIA56633.1]
GT2+GT4 (1): Acaty_c1913 [AIA55772.1]
GT2+GTnc (1): Acaty_c1243 [AIA55111.1]
GT4 (12): Acaty_c1478 [AIA55344.1]; sucrose synthase (SuSyAc;Acaty_c1477) [AIA55343.1]; Acaty_c2487 [AIA56331.1]; Acaty_c0043 [AIA53935.1]; Acaty_c1113 [AIA54983.1]; Acaty_c0238 [AIA54129.1]; Acaty_c0243 [AIA54134.1]; Acaty_c1023 [AIA54895.1]; Acaty_c1028 [AIA54900.1]; Acaty_c0244 [AIA54135.1]; Acaty_c1041 (fragment) [AIA54913.1]; Acaty_2p0004 [AIA56818.1]
GT4+GT4+GT4 (1): Acaty_c1039 (fragment) [AIA54911.1]
GT5 (1): Acaty_c0411 [AIA54301.1]
GT9 (3): Acaty_c2482 [AIA56326.1]; Acaty_c2612 [AIA56455.1]; Acaty_c2167 [AIA56021.1]
GT19 (1): Acaty_c0839 [AIA54716.1]
GT21 (1): Acaty_c2077 [AIA55933.1]
GT28 (1): Acaty_c2507 [AIA56351.1]
GT30 (1): Acaty_c0412 (fragment) [AIA54302.1]
GT35 (2): Acaty_c2514 [AIA56358.1]; Acaty_c1297 [AIA55165.1]
GT51 (3): Acaty_c1196 [AIA55064.1]; Acaty_c1087 [AIA54957.1]; Acaty_c0477 [AIA54365.1]
GT83 (3): Acaty_c0195 [AIA54086.1]; Acaty_m0099 [AIA56672.1]; Acaty_c2438 [AIA56282.1]
GT107 (1): Acaty_c1022 [AIA54894.1]
GT119 (2): Acaty_c2218 [AIA56072.1]; Acaty_c2506 [AIA56350.1]
CE11 (1): Acaty_c2493 [AIA56337.1]
CBM48+GH13 (2): Acaty_c2093 [AIA55949.1]; Acaty_c0366 [AIA54256.1]
CBM50 (2): Acaty_c0013 [AIA53905.1]; Acaty_c1493 [AIA55359.1]